Organism: Alloactinosynnema L-07, genome GCF_900070365.1 (Actinomycetota); 4 of 8 orthologous groups of one pathway present.

- CysN, Sulfate adenylyltransferase large subunit (COG2895; EC 2.7.7.4): BN1701_RS02615 (WP_054045119.1, 440 aa)
- CysH, Phosphoadenylyl sulfate (PAPS) reductase (COG0175; EC 1.8.4.8): BN1701_RS00840 (WP_054044535.1, 307 aa), BN1701_RS02620 (WP_054045120.1, 303 aa), BN1701_RS02625 (WP_054045122.1, 227 aa), BN1701_RS12140 (WP_054048375.1, 283 aa)
- CysI, Sulfite reductase beta subunit (hemoprotein) (COG0155; EC 1.8.1.2): BN1701_RS02635 (WP_054045125.1, 563 aa), BN1701_RS11140 (WP_231949569.1, 348 aa)
- CysK, Cysteine synthase (COG0031; EC 2.5.1.47): BN1701_RS01555 (WP_054055542.1, 359 aa), BN1701_RS08300 (WP_054047048.1, 330 aa), BN1701_RS10700 (WP_054047903.1, 341 aa), BN1701_RS15020 (WP_054049356.1, 439 aa), BN1701_RS24060 (WP_054052448.1, 366 aa), BN1701_RS30035 (WP_054054403.1, 349 aa), BN1701_RS30575 (WP_054054572.1, 459 aa), BN1701_RS33510 (WP_054055442.1, 316 aa)
Not found in this genome: MET3 (COG2046), CysC (COG0529), CysJ (COG0369), CysE (COG1045)

Pathway or system: Cysteine biosynthesis.
